Pathway: Tryptophan metabolism - Companilactobacillus ginsenosidimutans
KEGG pathway lgn00380
Organism: Companilactobacillus ginsenosidimutans (Prokaryotes > Bacteria > Bacilli > Companilactobacillus)
Derived from the reference map by orthology, which does not show that the pathway is active here.
Class: Metabolism > Amino acid metabolism

Reactions:
- 3-Hydroxyanthranilate => Cinnavalininate. 2 3-Hydroxyanthranilate + 4 Oxygen <=> Cinnavalininate + 2 Superoxide + 2 Hydrogen peroxide + 2 H+ (R02670, EC 1.11.1.6). Catalysed by catalase: ABM34_04055.
- (Indol-3-yl)acetamide => Indole-3-acetate. (Indol-3-yl)acetamide + H2O <=> Indole-3-acetate + Ammonia (R03096, EC 3.5.1.4). Catalysed by amidase: ABM34_06705.
- 2-Oxoadipate => Glutaryl-CoA. 2-Oxoadipate + CoA + NAD+ <=> Glutaryl-CoA + CO2 + NADH + H+ (R01933, EC 1.2.1.-). Catalysed by dihydrolipoyl dehydrogenase: ABM34_01980.
- (S)-3-Hydroxybutanoyl-CoA => Acetoacetyl-CoA. (S)-3-Hydroxybutanoyl-CoA + NAD+ <=> Acetoacetyl-CoA + NADH + H+ (R01975, EC 1.1.1.35). Catalysed by 3-hydroxyacyl-CoA dehydrogenase: ABM34_00430.
- Acetoacetyl-CoA => Acetyl-CoA. 2 Acetyl-CoA <=> CoA + Acetoacetyl-CoA (R00238, EC 2.3.1.9). Catalysed by acetyl-CoA C-acetyltransferase: ABM34_11670.
